Organism: Passerina amoena. Proteins placed by automatic annotation (unreviewed entries).

Member: leukotriene-A4 hydrolase (EC 3.3.2.6). Genes: Lta4h (PASAMO_R07232, A0A852D2R9)
  leukotriene A4 + H2O = leukotriene B4 [RHEA:22324]

Pathway: leukotriene B4 biosynthesis (lipid metabolism) in Passerina amoena.
